Nitrogen metabolism in Olivibacter sitiensis DSM 17696
Subsystem of EMBL GEMs Olivibacter sitiensis DSM 17696, a genome-scale metabolic model of Olivibacter sitiensis DSM 17696. It holds 6 reactions and 7 genes.
The model file names no subsystems; reactions are grouped by the subsystem or pathway that their identifiers have in BiGG, VMH, KEGG or MetaCyc, so a group may be only a fragment of its pathway.

- Agmatine + H2O => H+ + Ammonium + N-Carbamoylputrescine in the cytosol. Agmatine deaminase (EC 3.5.3.12), encoded by WP_051293249.1.
- 2 H+ + 2 H2O + N-Carbamoylputrescine => Bicarbonate + Ammonium + Putrescine in the cytosol. N-carbamoylputrescine amidohydrolase, encoded by WP_028297975.1.
- Allantoin + H2O => Allantoate + H+ in the cytosol. Allantoinase (EC 3.5.2.5), encoded by WP_028295509.1 or WP_028295994.1 or WP_028296382.1 or WP_028297201.1.
- CO2 + 5,10-Methylenetetrahydrofolate + NADH + Ammonium => Glycine + NAD+ + 5,6,7,8-Tetrahydrofolate in the cytosol. GLYCL 2 (EC 2.1.2.10), encoded by WP_028295905.1.
- 3 Ubiquinol-8 [cytosol] + 2 H+ [periplasm] + Nitrite [periplasm] => 3 Ubiquinone-8 [cytosol] + 2 H2O [periplasm] + Ammonium [periplasm]. Nitrite Reductase (Ubiquinole-8, periplasm), no gene assigned.
- 2 H+ + H2O + (-)-Ureidoglycolate => CO2 + Glyoxylate + 2 Ammonium in the cytosol. Ureidoglycolate hydrolase (EC 3.5.3.19), no gene assigned.